Organism: Pseudomonas agarici. Proteins placed by automatic annotation (unreviewed entries).

Sub-pathway: AMP from IMP
Step 1 of 2: adenylosuccinate synthase (EC 6.3.4.4). Genes: purA (AWM79_19600, A0A0X1T5P9)
  IMP + L-aspartate + GTP = N(6)-(1,2-dicarboxyethyl)-AMP + GDP + phosphate + 2 H(+) [RHEA:15753]
Step 2 of 2: adenylosuccinate lyase (EC 4.3.2.2). Genes: AWM79_14320 (A0A0X1T2X9)
  N(6)-(1,2-dicarboxyethyl)-AMP = fumarate + AMP [RHEA:16853]
  (2S)-2-[5-amino-1-(5-phospho-beta-D-ribosyl)imidazole-4-carboxamido]succinate = 5-amino-1-(5-phospho-beta-D-ribosyl)imidazole-4-carboxamide + fumarate [RHEA:23920]

Pathway: AMP biosynthesis via de novo pathway (purine metabolism) in Pseudomonas agarici.
